Pathway: Quorum sensing - Halobacterium hubeiense
KEGG pathway hhb02024
Organism: Halobacterium hubeiense (Prokaryotes > Archaea > Methanobacteriota > Halobacterium)
The steps and any description are KEGG's general ones. This genome's genes are matched to them by orthology.
Class: Cellular Processes > Cellular community - prokaryotes

Genes:
- trpE (Hhub_2972): anthranilate synthase component 1 [K01657; EC 4.1.3.27]
- trpG (Hhub_2971): anthranilate synthase component 2 [K01658; EC 4.1.3.27]
- Hhub_2709: ABC-type transport system periplasmic substrate-binding protein [K02055]
- Hhub_2707: ABC-type transport system permease protein [K02053]
- Hhub_2708: ABC-type transport system permease protein [K02053]
- Hhub_2706: ABC-type transport system ATP-binding protein [K02052]
- livJ1 (Hhub_1721): ABC-type transport system periplasmic substrate-binding protein (probable substrate branched-chain amino acids) [K01999]
- livJ2 (Hhub_2439): ABC-type transport system periplasmic substrate-binding protein (probable substrate branched-chain amino acids) [K01999]
- livJ3 (Hhub_4063): ABC-type transport system periplasmic substrate-binding protein (probable substrate branched-chain amino acids) [K01999]
- livH1 (Hhub_1714): ABC-type transport system permease protein (probable substrate branched-chain amino acids) [K01997]
- livH2 (Hhub_2440): ABC-type transport system permease protein (probable substrate branched-chain amino acids) [K01997]
- livM1 (Hhub_1715): ABC-type transport system permease protein (probable substrate branched-chain amino acids) [K01998]
- livM2 (Hhub_2441): ABC-type transport system permease protein (probable substrate branched-chain amino acids) [K01998]
- livG1 (Hhub_1716): ABC-type transport system ATP-binding protein (probable substrate branched-chain amino acids) [K01995]
- livG2 (Hhub_2432): ABC-type transport system ATP-binding protein (probable substrate branched-chain amino acids) [K01995]
- livF1 (Hhub_1717): ABC-type transport system ATP-binding protein (probable substrate branched-chain amino acids) [K01996]
- livF2 (Hhub_2442): ABC-type transport system ATP-binding protein (probable substrate branched-chain amino acids) [K01996]
- Hhub_4037: beta-lactamase domain protein [K13075; EC 3.1.1.81]
- acs3 (Hhub_2360): acyl-CoA synthetase [K01897; EC 6.2.1.3]
- acs5 (Hhub_3360): acyl-CoA synthetase [K01897; EC 6.2.1.3]
- dppA1 (Hhub_1059): ABC-type transport system periplasmic substrate-binding protein (probable substrate dipeptide/oligopeptide) [K02035]
- dppA2 (Hhub_1304): ABC-type transport system periplasmic substrate-binding protein (probable substrate dipeptide/oligopeptide) [K02035]
- dppA3 (Hhub_3524): ABC-type transport system periplasmic substrate-binding protein (probable substrate dipeptide/oligopeptide) [K02035]
- dppB1 (Hhub_1060): ABC-type transport system permease protein (probable substrate dipeptide/oligopeptide) [K02033]
- dppB2 (Hhub_1305): ABC-type transport system permease protein (probable substrate dipeptide/oligopeptide) [K02033]
- dppB3 (Hhub_3525): ABC-type transport system permease protein (probable substrate dipeptide/oligopeptide) [K02033]
- dppB4 (Hhub_4292): ABC-type transport system permease protein (probable substrate dipeptide/oligopeptide) [K02033]
- dppC1 (Hhub_1061): ABC-type transport system permease protein (probable substrate dipeptide/oligopeptide) [K02034]
- dppC2 (Hhub_1306): ABC-type transport system permease protein (probable substrate dipeptide/oligopeptide) [K02034]
- dppC3 (Hhub_3526): ABC-type transport system permease protein (probable substrate dipeptide/oligopeptide) [K02034]
- dppC4 (Hhub_4291): ABC-type transport system permease protein (probable substrate dipeptide/oligopeptide) [K02034]
- dppDF1 (Hhub_1058): ABC-type transport system ATP-binding protein (probable substrate dipeptide/oligopeptide) [K02031]
- dppD2 (Hhub_1307): ABC-type transport system ATP-binding protein (probable substrate dipeptide/oligopeptide) [K02031]
- dppD3 (Hhub_3527): ABC-type transport system ATP-binding protein (probable substrate dipeptide/oligopeptide) [K02031]
- dppDF4 (Hhub_4290): ABC-type transport system ATP-binding protein (probable substrate dipeptide/oligopeptide) [K02031]
- dppDF5 (Hhub_4299): ABC-type transport system ATP-binding protein (probable substrate dipeptide/oligopeptide) [K02031]
- dppF2 (Hhub_1308): ABC-type transport system ATP-binding protein (probable substrate dipeptide/oligopeptide) [K02032]
- dppF3 (Hhub_3528): ABC-type transport system ATP-binding protein (probable substrate dipeptide/oligopeptide) [K02032]
- secY (Hhub_3151): protein translocase subunit SecY [K03076]
- ftsY (Hhub_3620): signal recognition particle receptor FtsY [K03110]
- srp54 (Hhub_3623): signal recognition particle 54K protein [K03106; EC 3.6.5.4]
